Regulon: augustus_masked-scaffold5089-abinit-gene-1.7 targets (part 7 of 8)
Species: Eragrostis tef
Database: PlantRegMap
Method: promoter scan with the factor's binding motif, no further support

Genes with the motif in their promoter, continued:
maker-scaffold698-snap-gene-0.61, maker-scaffold698-snap-gene-1.17, maker-scaffold6988-snap-gene-0.43, maker-scaffold6989-augustus-gene-0.26, maker-scaffold699-augustus-gene-1.35, maker-scaffold699-augustus-gene-1.36, maker-scaffold6992-snap-gene-0.12, maker-scaffold6999-augustus-gene-0.17, maker-scaffold700-augustus-gene-1.15, maker-scaffold700-snap-gene-0.36, maker-scaffold700-snap-gene-0.39, maker-scaffold7001-augustus-gene-0.23, maker-scaffold7001-snap-gene-0.26, maker-scaffold7004-augustus-gene-0.5, maker-scaffold7005-augustus-gene-0.32, maker-scaffold7005-augustus-gene-0.35, maker-scaffold7005-snap-gene-1.15, maker-scaffold7007-snap-gene-0.17, maker-scaffold7008-augustus-gene-0.6, maker-scaffold7009-augustus-gene-2.27, maker-scaffold7009-snap-gene-1.45, maker-scaffold7012-augustus-gene-0.22, maker-scaffold7012-augustus-gene-0.24, maker-scaffold7013-snap-gene-1.12, maker-scaffold7016-augustus-gene-0.5,
maker-scaffold7018-snap-gene-0.53, maker-scaffold7019-augustus-gene-0.20, maker-scaffold7021-augustus-gene-0.4, maker-scaffold7028-augustus-gene-0.39, maker-scaffold7028-snap-gene-0.42, maker-scaffold7034-augustus-gene-1.36, maker-scaffold7034-snap-gene-2.14, maker-scaffold7039-snap-gene-0.34, maker-scaffold7042-snap-gene-0.24, maker-scaffold7043-augustus-gene-0.11, maker-scaffold7047-snap-gene-0.34, maker-scaffold7048-snap-gene-0.37, maker-scaffold7055-augustus-gene-0.15, maker-scaffold7057-snap-gene-0.40, maker-scaffold7058-augustus-gene-0.24, maker-scaffold7065-snap-gene-0.15, maker-scaffold7069-augustus-gene-1.40, maker-scaffold7069-snap-gene-0.33, maker-scaffold7073-augustus-gene-0.31, maker-scaffold708-augustus-gene-0.31, maker-scaffold708-augustus-gene-0.32, maker-scaffold708-snap-gene-0.35, maker-scaffold7082-augustus-gene-0.13, maker-scaffold7082-augustus-gene-0.16, maker-scaffold7082-snap-gene-0.21,
maker-scaffold7085-augustus-gene-1.17, maker-scaffold7085-snap-gene-0.47, maker-scaffold7085-snap-gene-0.55, maker-scaffold7085-snap-gene-1.23, maker-scaffold709-augustus-gene-0.29, maker-scaffold7091-augustus-gene-0.35, maker-scaffold7094-snap-gene-0.11, maker-scaffold710-snap-gene-0.32, maker-scaffold710-snap-gene-0.36, maker-scaffold7102-snap-gene-0.12, maker-scaffold7109-snap-gene-0.33, maker-scaffold7109-snap-gene-0.35, maker-scaffold7112-augustus-gene-0.24, maker-scaffold7116-augustus-gene-0.22, maker-scaffold712-augustus-gene-0.14, maker-scaffold7126-snap-gene-0.46, maker-scaffold713-snap-gene-0.39, maker-scaffold7134-augustus-gene-0.22, maker-scaffold7136-augustus-gene-0.8, maker-scaffold714-augustus-gene-1.40, maker-scaffold7145-snap-gene-0.50, maker-scaffold7148-augustus-gene-0.23, maker-scaffold7152-augustus-gene-0.13, maker-scaffold7158-snap-gene-0.50, maker-scaffold7161-snap-gene-0.29,
maker-scaffold7162-snap-gene-0.24, maker-scaffold7164-snap-gene-0.24, maker-scaffold7170-augustus-gene-0.28, maker-scaffold7170-snap-gene-0.31, maker-scaffold7174-augustus-gene-0.33, maker-scaffold7174-snap-gene-0.40, maker-scaffold718-augustus-gene-0.43, maker-scaffold718-augustus-gene-0.45, maker-scaffold718-snap-gene-0.58, maker-scaffold7181-augustus-gene-0.22, maker-scaffold7182-snap-gene-0.16, maker-scaffold72-augustus-gene-0.22, maker-scaffold72-augustus-gene-1.26, maker-scaffold72-snap-gene-1.30, maker-scaffold7202-augustus-gene-0.29, maker-scaffold7202-augustus-gene-0.33, maker-scaffold7202-snap-gene-0.37, maker-scaffold7202-snap-gene-0.40, maker-scaffold7208-snap-gene-0.34, maker-scaffold7208-snap-gene-0.35, maker-scaffold7212-snap-gene-0.3, maker-scaffold7214-augustus-gene-0.19, maker-scaffold7216-snap-gene-0.37, maker-scaffold722-augustus-gene-1.33, maker-scaffold722-snap-gene-4.46,
maker-scaffold7225-snap-gene-0.11, maker-scaffold7242-snap-gene-0.23, maker-scaffold7249-snap-gene-0.30, maker-scaffold7251-snap-gene-0.14, maker-scaffold7252-snap-gene-0.34, maker-scaffold7252-snap-gene-0.38, maker-scaffold7252-snap-gene-0.40, maker-scaffold7257-augustus-gene-0.11, maker-scaffold726-snap-gene-0.37, maker-scaffold7260-augustus-gene-0.19, maker-scaffold7260-snap-gene-0.21, maker-scaffold7261-augustus-gene-0.17, maker-scaffold7268-augustus-gene-0.41, maker-scaffold7268-snap-gene-0.51, maker-scaffold7272-augustus-gene-0.13, maker-scaffold7274-snap-gene-0.11, maker-scaffold7282-augustus-gene-0.52, maker-scaffold7292-augustus-gene-0.30, maker-scaffold7293-augustus-gene-0.21, maker-scaffold7299-snap-gene-0.35, maker-scaffold7302-snap-gene-0.23, maker-scaffold7313-augustus-gene-0.26, maker-scaffold7314-snap-gene-0.27, maker-scaffold732-snap-gene-0.26, maker-scaffold7328-snap-gene-0.22,
maker-scaffold733-augustus-gene-0.36, maker-scaffold7338-snap-gene-0.37, maker-scaffold7338-snap-gene-0.39, maker-scaffold7338-snap-gene-0.40, maker-scaffold7342-augustus-gene-0.2, maker-scaffold7345-snap-gene-0.34, maker-scaffold7347-augustus-gene-2.17, maker-scaffold7347-snap-gene-0.47, maker-scaffold7349-augustus-gene-0.32, maker-scaffold7349-snap-gene-1.50, maker-scaffold735-augustus-gene-0.42, maker-scaffold7351-augustus-gene-0.13, maker-scaffold7356-augustus-gene-0.41, maker-scaffold7359-snap-gene-0.9, maker-scaffold7362-snap-gene-0.21, maker-scaffold7363-snap-gene-0.38, maker-scaffold7369-augustus-gene-0.33, maker-scaffold7373-augustus-gene-0.20, maker-scaffold7379-augustus-gene-1.38, maker-scaffold7379-snap-gene-1.42, maker-scaffold738-augustus-gene-1.33, maker-scaffold738-augustus-gene-1.35, maker-scaffold738-augustus-gene-2.39, maker-scaffold738-augustus-gene-2.43, maker-scaffold738-snap-gene-1.50,
maker-scaffold738-snap-gene-2.58, maker-scaffold738-snap-gene-3.53, maker-scaffold7388-augustus-gene-1.35, maker-scaffold7388-snap-gene-1.47, maker-scaffold7388-snap-gene-2.22, maker-scaffold739-snap-gene-0.29, maker-scaffold7400-augustus-gene-0.13, maker-scaffold7401-augustus-gene-0.32, maker-scaffold7401-augustus-gene-0.36, maker-scaffold7401-augustus-gene-1.27, maker-scaffold7402-augustus-gene-0.25, maker-scaffold7402-augustus-gene-0.28, maker-scaffold7407-augustus-gene-0.12, maker-scaffold7412-augustus-gene-0.25, maker-scaffold7413-augustus-gene-0.30, maker-scaffold7415-snap-gene-1.14, maker-scaffold7415-snap-gene-1.16, maker-scaffold7419-augustus-gene-0.22, maker-scaffold7419-augustus-gene-1.10, maker-scaffold7419-snap-gene-1.18, maker-scaffold7426-augustus-gene-0.11, maker-scaffold7427-snap-gene-0.51, maker-scaffold7427-snap-gene-0.57, maker-scaffold7455-snap-gene-0.18, maker-scaffold7455-snap-gene-0.22,
maker-scaffold7456-snap-gene-0.19, maker-scaffold7456-snap-gene-0.22, maker-scaffold7459-snap-gene-0.3, maker-scaffold746-augustus-gene-0.41, maker-scaffold746-augustus-gene-0.44, maker-scaffold746-snap-gene-0.55, maker-scaffold7462-snap-gene-0.38, maker-scaffold7463-augustus-gene-0.17, maker-scaffold747-augustus-gene-0.31, maker-scaffold747-augustus-gene-0.34, maker-scaffold747-augustus-gene-1.35, maker-scaffold747-snap-gene-1.44, maker-scaffold7471-augustus-gene-0.14, maker-scaffold7471-augustus-gene-0.16, maker-scaffold7484-augustus-gene-0.2, maker-scaffold7492-augustus-gene-0.34, maker-scaffold7492-augustus-gene-0.35, maker-scaffold7492-snap-gene-0.46, maker-scaffold7496-augustus-gene-0.11, maker-scaffold7496-snap-gene-0.14, maker-scaffold7497-augustus-gene-0.28, maker-scaffold75-augustus-gene-1.32, maker-scaffold75-augustus-gene-1.35, maker-scaffold750-augustus-gene-0.29, maker-scaffold750-snap-gene-1.50,
maker-scaffold750-snap-gene-1.51, maker-scaffold750-snap-gene-1.52, maker-scaffold7500-augustus-gene-0.46, maker-scaffold7505-augustus-gene-0.32, maker-scaffold7505-augustus-gene-0.33, maker-scaffold7505-augustus-gene-0.34, maker-scaffold7505-augustus-gene-0.36, maker-scaffold7527-augustus-gene-0.25, maker-scaffold7527-augustus-gene-0.26, maker-scaffold7530-augustus-gene-0.21, maker-scaffold7535-augustus-gene-0.6, maker-scaffold7536-snap-gene-0.7, maker-scaffold7538-augustus-gene-0.20, maker-scaffold754-snap-gene-0.31, maker-scaffold754-snap-gene-0.32, maker-scaffold7540-snap-gene-0.14, maker-scaffold7541-augustus-gene-0.13, maker-scaffold7541-snap-gene-0.19, maker-scaffold7545-augustus-gene-0.40, maker-scaffold7551-augustus-gene-0.24, maker-scaffold756-augustus-gene-0.35, maker-scaffold756-augustus-gene-1.44, maker-scaffold756-augustus-gene-1.48, maker-scaffold756-snap-gene-0.46, maker-scaffold756-snap-gene-0.49,
maker-scaffold756-snap-gene-3.44, maker-scaffold756-snap-gene-3.49, maker-scaffold7562-augustus-gene-1.19, maker-scaffold7562-snap-gene-0.45, maker-scaffold7571-snap-gene-0.7, maker-scaffold7573-augustus-gene-0.7, maker-scaffold7587-augustus-gene-1.22, maker-scaffold7587-snap-gene-1.31, maker-scaffold7587-snap-gene-1.33, maker-scaffold7589-snap-gene-0.11, maker-scaffold759-snap-gene-1.37, maker-scaffold7591-augustus-gene-0.37, maker-scaffold7591-augustus-gene-1.35, maker-scaffold7598-augustus-gene-0.28, maker-scaffold7598-augustus-gene-1.15, maker-scaffold7605-snap-gene-0.17, maker-scaffold7608-snap-gene-0.36, maker-scaffold7613-snap-gene-0.49, maker-scaffold7619-augustus-gene-1.11, maker-scaffold7619-snap-gene-0.48, maker-scaffold762-augustus-gene-0.25, maker-scaffold762-augustus-gene-3.20, maker-scaffold762-snap-gene-1.38, maker-scaffold762-snap-gene-1.39, maker-scaffold762-snap-gene-2.46,
maker-scaffold7621-snap-gene-0.30, maker-scaffold7626-augustus-gene-0.22, maker-scaffold763-augustus-gene-0.23, maker-scaffold763-snap-gene-0.31, maker-scaffold7631-augustus-gene-0.28, maker-scaffold7631-augustus-gene-0.32, maker-scaffold7631-snap-gene-0.35, maker-scaffold7636-snap-gene-0.26, maker-scaffold764-snap-gene-0.8, maker-scaffold7646-augustus-gene-0.19, maker-scaffold7646-augustus-gene-0.20, maker-scaffold7646-snap-gene-0.26, maker-scaffold7657-augustus-gene-0.18, maker-scaffold7657-augustus-gene-0.21, maker-scaffold7658-augustus-gene-0.24, maker-scaffold766-snap-gene-0.50, maker-scaffold766-snap-gene-0.55, maker-scaffold7662-augustus-gene-0.32, maker-scaffold7667-snap-gene-0.13, maker-scaffold7669-augustus-gene-0.17, maker-scaffold767-augustus-gene-0.24, maker-scaffold767-augustus-gene-0.25, maker-scaffold767-augustus-gene-0.30, maker-scaffold768-augustus-gene-0.29, maker-scaffold768-snap-gene-1.27,
maker-scaffold7686-augustus-gene-0.34, maker-scaffold7686-snap-gene-1.56, maker-scaffold7687-snap-gene-0.10, maker-scaffold7689-snap-gene-0.59, maker-scaffold7695-snap-gene-0.23, maker-scaffold77-snap-gene-0.25, maker-scaffold770-augustus-gene-0.43, maker-scaffold770-snap-gene-0.50, maker-scaffold7705-augustus-gene-1.41, maker-scaffold7705-snap-gene-1.47, maker-scaffold7708-augustus-gene-0.15, maker-scaffold7710-snap-gene-0.19, maker-scaffold7713-augustus-gene-0.19, maker-scaffold7713-augustus-gene-0.22, maker-scaffold7713-snap-gene-0.28, maker-scaffold773-augustus-gene-0.25, maker-scaffold7734-augustus-gene-0.11, maker-scaffold775-snap-gene-0.20, maker-scaffold7758-augustus-gene-0.13, maker-scaffold7773-augustus-gene-0.30, maker-scaffold7775-augustus-gene-0.18, maker-scaffold7786-augustus-gene-1.20, maker-scaffold779-snap-gene-0.37, maker-scaffold7791-augustus-gene-0.10, maker-scaffold780-augustus-gene-0.30,
maker-scaffold780-augustus-gene-0.31, maker-scaffold7809-snap-gene-0.24, maker-scaffold781-augustus-gene-2.30, maker-scaffold781-augustus-gene-2.33, maker-scaffold781-augustus-gene-3.39, maker-scaffold781-snap-gene-3.43, maker-scaffold781-snap-gene-5.43, maker-scaffold782-augustus-gene-1.31, maker-scaffold782-snap-gene-1.34, maker-scaffold7822-augustus-gene-1.13, maker-scaffold7822-snap-gene-1.15, maker-scaffold7823-snap-gene-0.40, maker-scaffold7823-snap-gene-0.41, maker-scaffold783-augustus-gene-1.43, maker-scaffold783-augustus-gene-1.46, maker-scaffold783-snap-gene-1.61, maker-scaffold7833-snap-gene-0.29, maker-scaffold7836-augustus-gene-0.14, maker-scaffold7838-snap-gene-0.39, maker-scaffold7839-augustus-gene-0.8, maker-scaffold7841-augustus-gene-0.12, maker-scaffold7842-augustus-gene-0.21, maker-scaffold7842-augustus-gene-0.23, maker-scaffold7842-augustus-gene-1.28, maker-scaffold7842-augustus-gene-1.31,
maker-scaffold7842-snap-gene-1.37, maker-scaffold7842-snap-gene-1.47, maker-scaffold7842-snap-gene-2.45, maker-scaffold7842-snap-gene-2.46, maker-scaffold7847-augustus-gene-0.25, maker-scaffold7852-augustus-gene-0.22, maker-scaffold7855-augustus-gene-0.10, maker-scaffold7856-augustus-gene-1.31, maker-scaffold7856-augustus-gene-1.32, maker-scaffold7856-snap-gene-0.36, maker-scaffold7856-snap-gene-1.38, maker-scaffold786-augustus-gene-2.18, maker-scaffold786-augustus-gene-2.19, maker-scaffold786-snap-gene-1.35, maker-scaffold786-snap-gene-1.37, maker-scaffold7863-snap-gene-0.20, maker-scaffold7874-snap-gene-1.37, maker-scaffold7878-snap-gene-0.49, maker-scaffold788-augustus-gene-1.34, maker-scaffold7883-snap-gene-0.22, maker-scaffold7884-augustus-gene-0.32, maker-scaffold7888-snap-gene-0.14, maker-scaffold7888-snap-gene-0.15, maker-scaffold7892-augustus-gene-0.36, maker-scaffold7906-snap-gene-0.22,
maker-scaffold7907-augustus-gene-0.6, maker-scaffold7909-augustus-gene-0.26, maker-scaffold7909-snap-gene-0.34, maker-scaffold7921-augustus-gene-0.27, maker-scaffold7922-augustus-gene-0.40, maker-scaffold7922-snap-gene-0.45, maker-scaffold7923-snap-gene-0.19, maker-scaffold793-snap-gene-0.27, maker-scaffold7930-snap-gene-0.14, maker-scaffold7930-snap-gene-0.15, maker-scaffold7931-augustus-gene-1.38, maker-scaffold7931-snap-gene-1.52, maker-scaffold7932-augustus-gene-1.14, maker-scaffold7933-augustus-gene-0.34, maker-scaffold7947-snap-gene-0.5, maker-scaffold7957-snap-gene-0.30, maker-scaffold7963-augustus-gene-0.32, maker-scaffold7968-augustus-gene-1.33, maker-scaffold7968-augustus-gene-1.34, maker-scaffold7977-snap-gene-0.10, maker-scaffold7977-snap-gene-0.12, maker-scaffold7979-augustus-gene-0.28, maker-scaffold798-augustus-gene-0.29, maker-scaffold798-snap-gene-1.13, maker-scaffold7989-augustus-gene-1.30,
maker-scaffold7989-snap-gene-0.45, maker-scaffold7989-snap-gene-1.38, maker-scaffold7994-augustus-gene-0.23, maker-scaffold7999-snap-gene-0.28, maker-scaffold8-augustus-gene-0.52, maker-scaffold8000-augustus-gene-0.19, maker-scaffold8012-augustus-gene-1.38, maker-scaffold8012-snap-gene-0.32, maker-scaffold8012-snap-gene-0.33, maker-scaffold8012-snap-gene-1.44, maker-scaffold8012-snap-gene-1.48, maker-scaffold8012-snap-gene-1.54, maker-scaffold8018-augustus-gene-0.34, maker-scaffold802-snap-gene-0.29, maker-scaffold8020-augustus-gene-0.20, maker-scaffold8020-snap-gene-0.30, maker-scaffold8020-snap-gene-0.31, maker-scaffold803-augustus-gene-1.50, maker-scaffold803-snap-gene-1.63, maker-scaffold8031-augustus-gene-0.17, maker-scaffold8032-snap-gene-1.34, maker-scaffold8048-augustus-gene-0.35, maker-scaffold805-augustus-gene-0.47, maker-scaffold806-augustus-gene-1.33, maker-scaffold806-snap-gene-2.35,
maker-scaffold8066-augustus-gene-0.38, maker-scaffold8066-snap-gene-0.40, maker-scaffold8069-snap-gene-0.14, maker-scaffold8075-snap-gene-0.19, maker-scaffold8077-augustus-gene-0.32, maker-scaffold8077-snap-gene-1.53, maker-scaffold8086-augustus-gene-0.22, maker-scaffold8087-snap-gene-0.28, maker-scaffold8087-snap-gene-0.29, maker-scaffold8087-snap-gene-1.25, maker-scaffold8089-augustus-gene-0.46, maker-scaffold8089-augustus-gene-0.48, maker-scaffold8089-snap-gene-0.54, maker-scaffold809-snap-gene-0.36, maker-scaffold809-snap-gene-0.38, maker-scaffold8095-snap-gene-0.43, maker-scaffold8095-snap-gene-0.47, maker-scaffold8095-snap-gene-0.48, maker-scaffold8096-augustus-gene-0.38, maker-scaffold8110-snap-gene-0.17, maker-scaffold8112-augustus-gene-0.26, maker-scaffold8112-snap-gene-0.31, maker-scaffold8119-augustus-gene-0.8, maker-scaffold812-snap-gene-1.40, maker-scaffold812-snap-gene-2.34,
maker-scaffold8123-augustus-gene-0.36, maker-scaffold8125-snap-gene-0.18, maker-scaffold8126-snap-gene-0.22, maker-scaffold8129-augustus-gene-0.16, maker-scaffold8130-augustus-gene-0.9, maker-scaffold8131-augustus-gene-0.7, maker-scaffold8131-augustus-gene-0.8, maker-scaffold8136-snap-gene-0.19, maker-scaffold814-snap-gene-1.23, maker-scaffold815-augustus-gene-1.36, maker-scaffold815-augustus-gene-1.38, maker-scaffold815-snap-gene-1.50, maker-scaffold815-snap-gene-2.30, maker-scaffold8150-augustus-gene-0.16, maker-scaffold8150-snap-gene-0.19, maker-scaffold8154-snap-gene-0.28, maker-scaffold8157-augustus-gene-0.17, maker-scaffold8157-augustus-gene-0.19, maker-scaffold8157-snap-gene-0.25, maker-scaffold816-augustus-gene-0.33, maker-scaffold816-augustus-gene-0.37, maker-scaffold816-augustus-gene-2.14, maker-scaffold816-snap-gene-0.38, maker-scaffold816-snap-gene-1.50, maker-scaffold816-snap-gene-1.52,
maker-scaffold8163-snap-gene-0.1, maker-scaffold818-snap-gene-0.34, maker-scaffold818-snap-gene-1.15, maker-scaffold8182-snap-gene-0.16, maker-scaffold8184-augustus-gene-0.13, maker-scaffold8186-snap-gene-0.49, maker-scaffold8186-snap-gene-0.54, maker-scaffold8188-augustus-gene-0.17, maker-scaffold8188-snap-gene-0.21, maker-scaffold8193-augustus-gene-0.21, maker-scaffold82-snap-gene-1.25, maker-scaffold8200-snap-gene-0.10, maker-scaffold8200-snap-gene-0.9, maker-scaffold8204-augustus-gene-0.23, maker-scaffold821-augustus-gene-0.31, maker-scaffold8213-augustus-gene-0.35, maker-scaffold8213-augustus-gene-0.39, maker-scaffold8213-snap-gene-0.44, maker-scaffold8228-augustus-gene-0.31, maker-scaffold8228-augustus-gene-0.36, maker-scaffold8235-augustus-gene-0.22, maker-scaffold8236-augustus-gene-0.23, maker-scaffold8236-snap-gene-0.24, maker-scaffold8242-snap-gene-0.9, maker-scaffold825-augustus-gene-0.23,
maker-scaffold8255-snap-gene-0.14, maker-scaffold8259-augustus-gene-0.25, maker-scaffold827-snap-gene-0.43, maker-scaffold8270-augustus-gene-0.36, maker-scaffold8270-augustus-gene-0.41, maker-scaffold8270-snap-gene-0.49, maker-scaffold8279-snap-gene-0.37, maker-scaffold828-augustus-gene-0.58, maker-scaffold8292-snap-gene-0.39, maker-scaffold8295-augustus-gene-0.25, maker-scaffold8295-snap-gene-0.27, maker-scaffold83-augustus-gene-0.29, maker-scaffold83-snap-gene-0.36, maker-scaffold830-augustus-gene-0.27, maker-scaffold830-snap-gene-1.15, maker-scaffold8308-augustus-gene-0.3, maker-scaffold8314-augustus-gene-0.29, maker-scaffold832-augustus-gene-1.20, maker-scaffold8328-snap-gene-0.32, maker-scaffold8332-snap-gene-0.37, maker-scaffold8332-snap-gene-0.39, maker-scaffold8333-augustus-gene-0.18, maker-scaffold8352-augustus-gene-0.34, maker-scaffold8352-augustus-gene-1.20, maker-scaffold8352-snap-gene-1.25,
maker-scaffold8353-augustus-gene-0.33, maker-scaffold836-snap-gene-1.14, maker-scaffold8360-snap-gene-0.32, maker-scaffold8362-snap-gene-0.11, maker-scaffold8367-snap-gene-0.36, maker-scaffold8367-snap-gene-1.19, maker-scaffold837-augustus-gene-0.19, maker-scaffold8371-snap-gene-0.29, maker-scaffold8372-augustus-gene-0.37, maker-scaffold8372-augustus-gene-0.41, maker-scaffold8372-snap-gene-0.43, maker-scaffold8379-snap-gene-0.11, maker-scaffold8379-snap-gene-0.12, maker-scaffold838-snap-gene-0.23, maker-scaffold838-snap-gene-0.24, maker-scaffold8380-augustus-gene-0.17, maker-scaffold8380-snap-gene-0.22, maker-scaffold839-snap-gene-1.41, maker-scaffold839-snap-gene-2.19, maker-scaffold8398-augustus-gene-0.36, maker-scaffold8398-snap-gene-0.43, maker-scaffold84-snap-gene-0.49, maker-scaffold84-snap-gene-0.51, maker-scaffold84-snap-gene-0.53, maker-scaffold8402-snap-gene-0.25,
maker-scaffold8403-augustus-gene-0.28, maker-scaffold8403-augustus-gene-0.33, maker-scaffold8403-augustus-gene-0.38, maker-scaffold8403-snap-gene-0.39, maker-scaffold8404-augustus-gene-0.35, maker-scaffold8404-snap-gene-0.52, maker-scaffold8411-snap-gene-0.20, maker-scaffold8420-augustus-gene-0.34, maker-scaffold8420-augustus-gene-0.40, maker-scaffold8420-snap-gene-0.48, maker-scaffold8421-snap-gene-0.27, maker-scaffold843-augustus-gene-0.26, maker-scaffold8431-snap-gene-0.24, maker-scaffold8438-augustus-gene-0.28, maker-scaffold8438-augustus-gene-1.30, maker-scaffold8439-augustus-gene-0.10, maker-scaffold8439-augustus-gene-0.11, maker-scaffold8444-augustus-gene-0.33, maker-scaffold8444-augustus-gene-0.35, maker-scaffold845-augustus-gene-0.11, maker-scaffold8451-snap-gene-0.34, maker-scaffold8457-augustus-gene-0.25, maker-scaffold8460-snap-gene-0.24, maker-scaffold8466-augustus-gene-0.35, maker-scaffold8466-augustus-gene-0.38,
maker-scaffold8466-snap-gene-0.49, maker-scaffold8478-augustus-gene-0.39, maker-scaffold848-augustus-gene-1.41, maker-scaffold848-snap-gene-1.51, maker-scaffold8492-augustus-gene-0.44, maker-scaffold850-augustus-gene-1.31, maker-scaffold850-augustus-gene-1.35, maker-scaffold8501-augustus-gene-0.4, maker-scaffold8503-augustus-gene-0.18, maker-scaffold8503-snap-gene-0.20, maker-scaffold8503-snap-gene-0.22, maker-scaffold8510-snap-gene-0.15, maker-scaffold8510-snap-gene-0.17, maker-scaffold8520-augustus-gene-0.25, maker-scaffold8520-snap-gene-0.35, maker-scaffold8520-snap-gene-1.16, maker-scaffold8538-augustus-gene-0.24, maker-scaffold8544-snap-gene-0.39, maker-scaffold8549-augustus-gene-0.37, maker-scaffold8554-snap-gene-0.39, maker-scaffold8554-snap-gene-1.19, maker-scaffold8564-augustus-gene-0.40, maker-scaffold8568-augustus-gene-0.8, maker-scaffold8583-snap-gene-0.30, maker-scaffold8583-snap-gene-0.32,
maker-scaffold8583-snap-gene-0.34, maker-scaffold8589-augustus-gene-0.17, maker-scaffold8596-augustus-gene-0.42, maker-scaffold8601-snap-gene-0.43, maker-scaffold8601-snap-gene-1.11, maker-scaffold8601-snap-gene-1.12, maker-scaffold8604-augustus-gene-0.13, maker-scaffold8616-augustus-gene-0.14, maker-scaffold8623-augustus-gene-0.48, maker-scaffold8624-augustus-gene-0.16, maker-scaffold8624-snap-gene-0.19, maker-scaffold8631-snap-gene-0.5, maker-scaffold8638-snap-gene-0.11, maker-scaffold864-augustus-gene-0.38, maker-scaffold864-augustus-gene-0.39, maker-scaffold8644-augustus-gene-0.20, maker-scaffold8644-snap-gene-0.21, maker-scaffold8645-snap-gene-0.6, maker-scaffold8652-augustus-gene-0.22, maker-scaffold8652-augustus-gene-0.23, maker-scaffold8654-augustus-gene-0.19, maker-scaffold867-augustus-gene-0.35, maker-scaffold867-snap-gene-2.28, maker-scaffold8685-snap-gene-0.22, maker-scaffold869-snap-gene-0.34,
maker-scaffold87-augustus-gene-1.15, maker-scaffold8705-augustus-gene-0.23, maker-scaffold8719-snap-gene-0.21, maker-scaffold8724-snap-gene-0.18, maker-scaffold874-snap-gene-0.18, maker-scaffold8745-snap-gene-0.26, maker-scaffold8753-augustus-gene-1.10, maker-scaffold8755-snap-gene-0.11, maker-scaffold8756-augustus-gene-0.12, maker-scaffold8756-augustus-gene-0.14, maker-scaffold8756-snap-gene-0.17, maker-scaffold876-augustus-gene-0.27, maker-scaffold8764-snap-gene-0.14, maker-scaffold877-augustus-gene-0.15, maker-scaffold8775-augustus-gene-0.21, maker-scaffold8779-snap-gene-0.11, maker-scaffold8780-snap-gene-0.26, maker-scaffold879-augustus-gene-1.37, maker-scaffold879-snap-gene-0.25, maker-scaffold88-augustus-gene-0.22, maker-scaffold880-augustus-gene-0.31, maker-scaffold880-snap-gene-1.33, maker-scaffold880-snap-gene-1.34, maker-scaffold8810-augustus-gene-0.41, maker-scaffold8810-snap-gene-0.46,
maker-scaffold8810-snap-gene-1.11, maker-scaffold8810-snap-gene-1.12, maker-scaffold8816-augustus-gene-0.34, maker-scaffold883-augustus-gene-1.41, maker-scaffold883-augustus-gene-3.32, maker-scaffold883-augustus-gene-4.50, maker-scaffold883-snap-gene-0.23, maker-scaffold883-snap-gene-2.54, maker-scaffold8839-augustus-gene-0.27, maker-scaffold8839-snap-gene-0.31, maker-scaffold884-snap-gene-1.23, maker-scaffold8847-snap-gene-0.24, maker-scaffold8859-augustus-gene-0.24, maker-scaffold8860-snap-gene-0.34, maker-scaffold887-augustus-gene-0.13, maker-scaffold887-snap-gene-0.19, maker-scaffold8878-snap-gene-0.27, maker-scaffold889-augustus-gene-0.16, maker-scaffold8891-augustus-gene-0.28, maker-scaffold8891-augustus-gene-0.31, maker-scaffold8891-augustus-gene-1.28, maker-scaffold8891-snap-gene-0.37, maker-scaffold8891-snap-gene-1.31, maker-scaffold8891-snap-gene-1.32, maker-scaffold89-augustus-gene-0.26,
maker-scaffold89-augustus-gene-1.37, maker-scaffold890-augustus-gene-0.28, maker-scaffold890-snap-gene-0.36, maker-scaffold890-snap-gene-0.38, maker-scaffold893-augustus-gene-0.12, maker-scaffold8935-snap-gene-0.17, maker-scaffold8939-augustus-gene-0.18, maker-scaffold8942-augustus-gene-0.12, maker-scaffold8942-snap-gene-0.16, maker-scaffold895-augustus-gene-0.36, maker-scaffold895-augustus-gene-1.51, maker-scaffold895-augustus-gene-1.56, maker-scaffold895-snap-gene-0.45, maker-scaffold8957-snap-gene-0.14, maker-scaffold8963-snap-gene-0.6, maker-scaffold8987-augustus-gene-0.15, maker-scaffold8989-snap-gene-0.1, maker-scaffold8989-snap-gene-0.2, maker-scaffold90-augustus-gene-0.45, maker-scaffold90-snap-gene-0.48, maker-scaffold90-snap-gene-0.56, maker-scaffold90-snap-gene-1.62, maker-scaffold9013-augustus-gene-0.26, maker-scaffold9015-snap-gene-0.37, maker-scaffold902-snap-gene-0.52,
maker-scaffold902-snap-gene-1.32, maker-scaffold902-snap-gene-1.33, maker-scaffold9020-augustus-gene-0.18, maker-scaffold903-augustus-gene-0.18, maker-scaffold9037-augustus-gene-0.10, maker-scaffold904-augustus-gene-0.39, maker-scaffold904-augustus-gene-1.41, maker-scaffold9042-augustus-gene-0.38, maker-scaffold9044-augustus-gene-0.21, maker-scaffold906-snap-gene-0.50, maker-scaffold906-snap-gene-1.28, maker-scaffold9064-augustus-gene-1.25, maker-scaffold907-snap-gene-1.38, maker-scaffold907-snap-gene-1.44, maker-scaffold9087-augustus-gene-1.17, maker-scaffold9087-snap-gene-0.58, maker-scaffold9087-snap-gene-1.20, maker-scaffold9092-augustus-gene-1.33, maker-scaffold9092-snap-gene-0.59, maker-scaffold9092-snap-gene-0.61, maker-scaffold9107-augustus-gene-0.15, maker-scaffold9128-snap-gene-0.18, maker-scaffold9129-augustus-gene-0.8, maker-scaffold913-augustus-gene-0.26, maker-scaffold913-snap-gene-0.34,
maker-scaffold914-augustus-gene-0.38, maker-scaffold914-augustus-gene-0.39, maker-scaffold914-snap-gene-0.41, maker-scaffold914-snap-gene-0.42, maker-scaffold914-snap-gene-0.43, maker-scaffold914-snap-gene-1.47, maker-scaffold914-snap-gene-2.35, maker-scaffold9143-snap-gene-0.47, maker-scaffold9144-augustus-gene-0.15, maker-scaffold9144-augustus-gene-0.17, maker-scaffold9144-snap-gene-0.21, maker-scaffold9147-snap-gene-0.28, maker-scaffold916-snap-gene-0.12, maker-scaffold9160-augustus-gene-0.2, maker-scaffold9162-augustus-gene-0.44, maker-scaffold9162-augustus-gene-0.47, maker-scaffold9162-augustus-gene-0.51, maker-scaffold9162-augustus-gene-0.52, maker-scaffold9162-snap-gene-0.59, maker-scaffold9165-snap-gene-0.0, maker-scaffold9165-snap-gene-0.1, maker-scaffold9167-augustus-gene-0.22, maker-scaffold9168-augustus-gene-0.16, maker-scaffold917-augustus-gene-1.27, maker-scaffold9172-snap-gene-0.24,
maker-scaffold9182-augustus-gene-0.36, maker-scaffold9182-snap-gene-0.45, maker-scaffold919-augustus-gene-0.20, maker-scaffold9197-snap-gene-0.37, maker-scaffold9204-augustus-gene-0.14, maker-scaffold9212-augustus-gene-0.9, maker-scaffold9219-snap-gene-0.21, maker-scaffold9225-augustus-gene-0.16, maker-scaffold9235-snap-gene-0.21, maker-scaffold9235-snap-gene-0.25, maker-scaffold9237-augustus-gene-0.31, maker-scaffold9240-augustus-gene-0.24, maker-scaffold925-augustus-gene-1.38, maker-scaffold925-snap-gene-2.41, maker-scaffold9251-augustus-gene-0.12, maker-scaffold926-snap-gene-0.34, maker-scaffold9268-augustus-gene-0.35, maker-scaffold927-snap-gene-0.24, maker-scaffold9273-snap-gene-0.26, maker-scaffold9276-snap-gene-0.37, maker-scaffold9280-augustus-gene-0.17, maker-scaffold9291-snap-gene-0.11, maker-scaffold930-snap-gene-0.12, maker-scaffold9309-snap-gene-0.14, maker-scaffold931-augustus-gene-0.28,
maker-scaffold931-augustus-gene-1.22, maker-scaffold931-snap-gene-2.38, maker-scaffold9313-augustus-gene-0.26, maker-scaffold9319-snap-gene-0.42, maker-scaffold9320-snap-gene-0.36, maker-scaffold933-augustus-gene-0.32, maker-scaffold933-augustus-gene-0.35, maker-scaffold9330-augustus-gene-0.6, maker-scaffold9334-snap-gene-0.32, maker-scaffold9334-snap-gene-0.35, maker-scaffold9342-augustus-gene-0.12, maker-scaffold935-augustus-gene-0.32, maker-scaffold9365-snap-gene-0.39, maker-scaffold9365-snap-gene-0.41, maker-scaffold937-augustus-gene-0.39, maker-scaffold937-augustus-gene-0.44, maker-scaffold937-augustus-gene-0.45, maker-scaffold9387-snap-gene-0.34, maker-scaffold9388-augustus-gene-0.20, maker-scaffold940-augustus-gene-0.35, maker-scaffold940-augustus-gene-1.31, maker-scaffold940-snap-gene-0.50, maker-scaffold9406-augustus-gene-0.9, maker-scaffold941-augustus-gene-1.29, maker-scaffold941-augustus-gene-1.30,
maker-scaffold941-snap-gene-0.40, maker-scaffold9418-augustus-gene-0.35, maker-scaffold942-snap-gene-2.43, maker-scaffold9434-snap-gene-0.16, maker-scaffold944-augustus-gene-1.36, maker-scaffold944-augustus-gene-1.38, maker-scaffold9444-snap-gene-0.34, maker-scaffold9457-snap-gene-0.6, maker-scaffold9464-augustus-gene-0.15, maker-scaffold9471-snap-gene-0.32, maker-scaffold9471-snap-gene-0.35, maker-scaffold9472-augustus-gene-0.33, maker-scaffold9475-augustus-gene-0.14, maker-scaffold9482-augustus-gene-0.10, maker-scaffold9489-snap-gene-0.30, maker-scaffold9493-snap-gene-0.17, maker-scaffold9505-augustus-gene-0.26, maker-scaffold952-snap-gene-0.4, maker-scaffold9539-augustus-gene-0.43, maker-scaffold954-augustus-gene-0.41, maker-scaffold9543-augustus-gene-0.28, maker-scaffold9543-snap-gene-0.40, maker-scaffold9544-snap-gene-0.31, maker-scaffold9545-snap-gene-0.23, maker-scaffold955-augustus-gene-1.44,
maker-scaffold955-snap-gene-2.59, maker-scaffold9558-augustus-gene-0.21, maker-scaffold9560-augustus-gene-0.30, maker-scaffold957-augustus-gene-0.37, maker-scaffold957-snap-gene-0.46, maker-scaffold957-snap-gene-0.49, maker-scaffold9576-augustus-gene-0.11, maker-scaffold9577-snap-gene-0.10, maker-scaffold958-augustus-gene-0.36, maker-scaffold9581-augustus-gene-0.4, maker-scaffold960-augustus-gene-1.30, maker-scaffold960-augustus-gene-1.32, maker-scaffold960-snap-gene-0.32, maker-scaffold9608-snap-gene-0.33, maker-scaffold9618-augustus-gene-0.4, maker-scaffold9623-augustus-gene-0.28, maker-scaffold9640-augustus-gene-0.27, maker-scaffold9640-augustus-gene-0.29, maker-scaffold9647-snap-gene-0.28, maker-scaffold9657-augustus-gene-0.13, maker-scaffold967-augustus-gene-0.5, maker-scaffold9679-augustus-gene-0.3, maker-scaffold968-augustus-gene-0.29, maker-scaffold9685-snap-gene-0.7, maker-scaffold9696-augustus-gene-0.36
